Galactose metabolism in Clostridium beijerinckii G117
Subsystem of AGORA2 Clostridium beijerinckii G117, a genome-scale metabolic model of Clostridium beijerinckii G117, version 2.01. It holds 12 reactions and 33 genes.

1. 2-dehydro-3-deoxy-6-phosphogalactonate aldolase, EC 4.1.2.21
   2-Dehydro-3-deoxy-D-galactonate 6-phosphate <=> Glyceraldehyde 3-phosphate + Pyruvate  (cytosol)
   Genes: A599_RS0105685

2. Tagatose-bisphosphate aldolase, EC 4.1.2.40
   D-Tagatose 1,6-biphosphate <=> Dihydroxyacetone phosphate + Glyceraldehyde 3-phosphate  (cytosol)
   Genes: A599_RS0121850 or A599_RS0109650

3. galactose-6-phosphate isomerase, EC 5.3.1.26
   6-Phospho-D-galactose <=> D-Tagatose 6-phosphate  (cytosol)
   Genes: WP_017211105.1 or A599_RS0114305

4. Galactitol-1-phosphate dehydrogenase, EC 1.1.1.251
   Galactitol 1-phosphate + NAD+ <=> H+ + NADH + D-Tagatose 6-phosphate  (cytosol)
   Genes: (WP_035768755.1 or A599_RS0105605 or WP_017210278.1 or A599_RS0118960 or A599_RS0106005 or A599_RS0109615) or (A599_RS0106005 or A599_RS0109615 or WP_017210278.1 or A599_RS0118960 or WP_035768755.1 or A599_RS0105605)

5. galactitol-1-phosphate:NAD+ oxidoreductase
   Galactitol 1-phosphate + NAD+ <=> L-Tagatose 6-phosphate + NADH  (cytosol)
   Genes: A599_RS0109615 or A599_RS0106005 or WP_035768755.1 or A599_RS0105605 or A599_RS0118960 or WP_017210278.1

6. 3-Ketolactose galactohydrolase
   3-Ketolactose + H2O <=> 3-Keto-beta-D-galactose + beta D-glucose  (cytosol)
   Genes: WP_017210715.1 or A599_RS0104150 or A599_RS0111890 or A599_RS0111915 or WP_017209447.1 or WP_017210710.1

7. b-galactosidase, EC 3.2.1.23
   H2O + Lactose => D-Galactose + D-glucose  (cytosol)
   Genes: (A599_RS0104150 or A599_RS0111890 or A599_RS0111915 or WP_017210715.1 or WP_017210710.1 or WP_017209447.1) or (WP_017209447.1 or WP_017210710.1 or WP_017210715.1 or A599_RS0111915 or A599_RS0104150 or A599_RS0111890)

8. Galactokinase, EC 2.7.1.6
   ATP + D-Galactose => ADP + D-galactopyranose 1-phosphate + H+  (cytosol)
   Genes: A599_RS0122960 or KDJ94_RS23145

9. Galactose-1-Phosphate Uridylyltransferase, EC 2.7.7.10, 2.7.7.64
   D-galactopyranose 1-phosphate + H+ + UTP <=> Diphosphate + UDP-D-galactose(2-)  (cytosol)
   Genes: A599_RS0122970 or WP_017212595.1 or A599_RS0102175

10. UDPglucose 4-Epimerase, EC 5.1.3.2
   UDPglucose <=> UDP-D-galactose(2-)  (cytosol)
   Genes: A599_RS0115490 or A599_RS0110720 or A599_RS0109840 or A599_RS0122965 or A599_RS0119930

11. UDPglucose-Hexose-1-Phosphate Uridylyltransferase, EC 2.7.7.12
   D-galactopyranose 1-phosphate + UDPglucose <=> D-Glucose 1-phosphate + UDP-D-galactose(2-)  (cytosol)

12. UTP-Glucose-1-Phosphate Uridylyltransferase, EC 2.7.7.9
   D-Glucose 1-phosphate + H+ + UTP <=> Diphosphate + UDPglucose  (cytosol)
   Genes: WP_017210805.1 or WP_017208920.1 or A599_RS0112640 or A599_RS0101100 or A599_RS0115125 or galU